One subsystem of AGORA2 Enterococcus gallinarum ERR2221362, a genome-scale metabolic model of Enterococcus gallinarum ERR2221362, version 2.01: 11 reactions and 10 genes.

- Citrate <=> cis-Aconitate + H2O in the cytosol. aconitase (half-reaction A, Citrate hydro-lyase) (EC 4.2.1.3), encoded by ERR2221362.contigs.RAST.CDS.1774 and unknown gene.
- cis-Aconitate + H2O <=> Isocitrate in the cytosol. aconitase (half-reaction B, Isocitrate hydro-lyase) (EC 4.2.1.3), encoded by ERR2221362.contigs.RAST.CDS.1774 and unknown gene.
- Isocitrate + NAD+ <=> 2-Oxoglutarate + CO2 + NADH in the cytosol. isocitrate dehydrogenase NAD (EC 1.1.1.41), no gene assigned.
- Isocitrate + NADP+ <=> 2-Oxoglutarate + CO2 + NADPH in the cytosol. isocitrate dehydrogenase (NADP) (EC 1.1.1.42), no gene assigned.
- Citrate => Acetate + Oxaloacetate in the cytosol. Citrate Lyase (EC 4.1.3.6), encoded by (ERR2221362.contigs.RAST.CDS.3209 or ERR2221362.contigs.RAST.CDS.2884) or (ERR2221362.contigs.RAST.CDS.2883 or ERR2221362.contigs.RAST.CDS.3208) or (ERR2221362.contigs.RAST.CDS.2885 or ERR2221362.contigs.RAST.CDS.3210).
- Citrate + CoA + H+ <=> Acetyl-CoA + H2O + Oxaloacetate in the cytosol. Oxaloacetate synthase, reversible (EC 2.3.3.1, 2.3.3.3, 4.1.3.7), encoded by ERR2221362.contigs.RAST.CDS.1775.
- Fumarate + Menaquinol 8 => Menaquinone 8 + Succinate in the cytosol. fumarate reductase (EC 1.3.99.1), encoded by unknown genes and (ERR2221362.contigs.RAST.CDS.2681 or ERR2221362.contigs.RAST.CDS.2969).
- FAD + Succinate <=> FADH2 + Fumarate in the cytosol. succinate dehydrogenase (EC 1.3.5.2), encoded by ERR2221362.contigs.RAST.CDS.2681 or ERR2221362.contigs.RAST.CDS.2969.
- 2-Demethylmenaquinol 8 + Fumarate => 2-Demethylmenaquinone 8 + Succinate in the cytosol. fumarate reductase (EC 1.3.99.1), encoded by unknown genes and (ERR2221362.contigs.RAST.CDS.2969 or ERR2221362.contigs.RAST.CDS.2681) and unknown gene.
- Ubiquinone-8 + Succinate => Fumarate + Ubiquinol-8 in the cytosol. succinate dehydrogenase (irreversible) (EC 1.3.5.2), encoded by unknown gene and (ERR2221362.contigs.RAST.CDS.2681 or ERR2221362.contigs.RAST.CDS.2969) and unknown genes.
- Fumarate + Ubiquinol-8 => Ubiquinone-8 + Succinate in the cytosol. fumarate reductase (EC 1.3.99.1), no gene assigned.

Genes: ERR2221362.contigs.RAST.CDS.1774, ERR2221362.contigs.RAST.CDS.3209, ERR2221362.contigs.RAST.CDS.2884, ERR2221362.contigs.RAST.CDS.2883, ERR2221362.contigs.RAST.CDS.3208, ERR2221362.contigs.RAST.CDS.2885, ERR2221362.contigs.RAST.CDS.3210, ERR2221362.contigs.RAST.CDS.2681, ERR2221362.contigs.RAST.CDS.2969, ERR2221362.contigs.RAST.CDS.1775

Subsystem: Citric acid cycle